Gut microbiome atlas model msp_1647: Phenylalanine metabolism
Organism: unclassified Erysipelatoclostridium (metagenomic species pangenome msp_1647)
4 reactions.
The model file names no subsystems; reactions are grouped by the subsystem or pathway that their identifiers have in BiGG, VMH, KEGG or MetaCyc, so a group may be only a fragment of its pathway.

reaction | equation | compartment | EC | gene rule | PMID
rxn00171: acetaldehyde:NAD+ oxidoreductase (CoA-acetylating) | NAD + CoA + Acetaldehyde → NADH + Acetyl-CoA + H+ | cytosol | 1.2.1.10 | - | -
rxn00493: L-Phenylalanine:2-oxoglutarate aminotransferase | 2-Oxoglutarate + L-Phenylalanine ⇌ L-Glutamate + Phenylpyruvate | cytosol | 2.6.1.1, 2.6.1.1, 2.6.1.9, 2.6.1.5, 2.6.1.57, 2.6.1.58, 2.6.1.9 | - | -
rxn01610: Phenylpropanoate:NAD+ delta2-oxidoreductase | NADH + H+ + (E)-Cinnamate → NAD + Phenylpropanoate | cytosol | 1.3.1.31 | - | -
rxn04750: (S)-3-hydroxyacyl-CoA:NAD+ oxidoreductase | NADH + H+ + 3-Oxoadipyl-CoA → NAD + (3S)-3-Hydroxyadipyl-CoA | cytosol | 1.1.1.35 | - | -